Tryptophan metabolism - Nonomuraea phyllanthi
KEGG pathway now00380
Organism: Nonomuraea phyllanthi (Prokaryotes > Bacteria > Actinomycetota > Nonomuraea)
The steps and any description are KEGG's general ones. This genome's genes are matched to them by orthology.
Class: Metabolism > Amino acid metabolism

Reactions
* 3-Hydroxy-L-kynurenine => 3-Hydroxyanthranilate. 3-Hydroxy-L-kynurenine + H2O <=> 3-Hydroxyanthranilate + L-Alanine (R02668, EC 3.7.1.3). Catalysed by kynureninase: kynU (GBF35_49955).
* 2-Aminomuconate semialdehyde => 2-Aminomuconate. 2-Aminomuconate semialdehyde + NAD+ + H2O <=> 2-Aminomuconate + H+ + NADH (R03889, EC 1.2.1.32). Catalysed by aminomuconate-semialdehyde/2-hydroxymuconate-6-semialdehyde dehydrogenase: GBF35_49965.
* 5-Hydroxy-L-tryptophan => Serotonin. 5-Hydroxy-L-tryptophan <=> Serotonin + CO2 (R02701, EC 4.1.1.28). Catalysed by aromatic-L-amino-acid/L-tryptophan decarboxylase: GBF35_21550.
* L-Tryptophan => Tryptamine. L-Tryptophan <=> Tryptamine + CO2 (R00685, EC 4.1.1.105, 4.1.1.28). Catalysed by aromatic-L-amino-acid/L-tryptophan decarboxylase: GBF35_21550.
* 3-Hydroxyanthranilate => Cinnavalininate. 2 3-Hydroxyanthranilate + 4 Oxygen <=> Cinnavalininate + 2 Superoxide + 2 Hydrogen peroxide + 2 H+ (R02670, EC 1.11.1.21, 1.11.1.6). Catalysed by catalase: GBF35_37755; catalase-peroxidase: katG (GBF35_21910).
* Indole-3-acetaldehyde => Indole-3-acetate. Indole-3-acetaldehyde + NAD+ + H2O <=> Indole-3-acetate + NADH + H+ (R02678, EC 1.2.1.3). Catalysed by aldehyde dehydrogenase (NAD+): GBF35_03425, GBF35_07645, GBF35_28385, GBF35_39245, GBF35_42310, GBF35_46515.
* (Indol-3-yl)acetamide => Indole-3-acetate. (Indol-3-yl)acetamide + H2O <=> Indole-3-acetate + Ammonia (R03096, EC 3.5.1.4). Catalysed by amidase: GBF35_03440, GBF35_18455, GBF35_27115, GBF35_51125.
* L-Formylkynurenine => Formylanthranilate. L-Formylkynurenine + H2O <=> Formylanthranilate + L-Alanine (R03936, EC 3.7.1.3). Catalysed by kynureninase: kynU.
* L-Kynurenine => Anthranilate. L-Kynurenine + H2O <=> Anthranilate + L-Alanine (R00987, EC 3.7.1.3). Catalysed by kynureninase: kynU.
* 3-Hydroxykynurenamine => 4,8-Dihydroxyquinoline. 3-Hydroxykynurenamine + Oxygen <=> 4,8-Dihydroxyquinoline + Ammonia + Hydrogen peroxide (R04907, EC 1.4.3.4). Catalysed by monoamine oxidase: GBF35_23780, GBF35_43040.
* 2-Oxoadipate => Glutaryl-CoA. 2-Oxoadipate + CoA + NAD+ <=> Glutaryl-CoA + CO2 + NADH + H+ (R01933, EC 1.2.1.-). Catalysed by dihydrolipoyl dehydrogenase: lpdA (GBF35_17170), lpdA (GBF35_48185); 2-oxoglutarate dehydrogenase E2 component (dihydrolipoamide succinyltransferase): GBF35_21195.
* Glutaryl-CoA => Crotonoyl-CoA. Glutaryl-CoA + Electron-transferring flavoprotein <=> Crotonoyl-CoA + Reduced electron-transferring flavoprotein + CO2 (R02488, EC 1.3.8.6). Catalysed by glutaryl-CoA dehydrogenase: GBF35_48275.
* Crotonoyl-CoA => (S)-3-Hydroxybutanoyl-CoA. (S)-3-Hydroxybutanoyl-CoA <=> Crotonoyl-CoA + H2O (R03026, EC 4.2.1.17). Catalysed by enoyl-CoA hydratase: GBF35_43060.
* Acetoacetyl-CoA => Acetyl-CoA. 2 Acetyl-CoA <=> CoA + Acetoacetyl-CoA (R00238, EC 2.3.1.9). Catalysed by acetyl-CoA C-acetyltransferase: GBF35_07145, GBF35_08760, GBF35_14505, GBF35_25040, GBF35_45055.
* 5-Hydroxykynurenine => 5-Hydroxykynurenamine. 5-Hydroxykynurenamine + CO2 <=> 5-Hydroxykynurenine (R04909, EC 4.1.1.28). Catalysed by aromatic-L-amino-acid/L-tryptophan decarboxylase: GBF35_21550.
* 5-Hydroxykynurenamine => 4,6-Dihydroxyquinoline. 5-Hydroxykynurenamine + H2O + Oxygen <=> 4,6-Dihydroxyquinoline + Ammonia + Hydrogen peroxide + H2O (R04908, EC 1.4.3.4). Catalysed by monoamine oxidase: GBF35_23780, GBF35_43040.
* Serotonin => 5-Hydroxyindoleacetaldehyde. Serotonin + H2O + Oxygen <=> 5-Hydroxyindoleacetaldehyde + Ammonia + Hydrogen peroxide (R02908, EC 1.4.3.4). Catalysed by monoamine oxidase: GBF35_23780, GBF35_43040.
* 5-Hydroxyindoleacetaldehyde => 5-Hydroxyindoleacetate. 5-Hydroxyindoleacetaldehyde + NAD+ + H2O <=> 5-Hydroxyindoleacetate + H+ + NADH (R04903, EC 1.2.1.3). Catalysed by aldehyde dehydrogenase (NAD+): GBF35_03425, GBF35_07645, GBF35_28385, GBF35_39245, GBF35_42310, GBF35_46515.
* Melatonin => 6-Hydroxymelatonin. Melatonin + [Reduced NADPH---hemoprotein reductase] + Oxygen <=> 6-Hydroxymelatonin + [Oxidized NADPH---hemoprotein reductase] + H2O (R03629, EC 1.14.14.1). Catalysed by cytochrome P450 / NADPH-cytochrome P450 reductase: GBF35_20065.
* Tryptamine => Indole-3-acetaldehyde. Tryptamine + H2O + Oxygen <=> Indole-3-acetaldehyde + Ammonia + Hydrogen peroxide (R02173, EC 1.4.3.4). Catalysed by monoamine oxidase: GBF35_23780, GBF35_43040.

Compounds on the reference map, across all species
Acetyl-CoA; L-Tryptophan; Anthranilate; 2-Oxoadipate; L-Kynurenine; Indolepyruvate; Acetoacetyl-CoA; Tryptamine; Indole; Glutaryl-CoA; 3-Hydroxyanthranilate; Indole-3-acetaldehyde; 5-Hydroxy-L-tryptophan; Serotonin; Crotonoyl-CoA; Indole-3-acetate; Indole-3-ethanol; N-Acetylserotonin; 7,8-Dihydroxykynurenate; (S)-3-Hydroxybutanoyl-CoA; 7,8-Dihydro-7,8-dihydroxykynurenate; 4-(2-Aminophenyl)-2,4-dioxobutanoate; Melatonin; 4-Hydroxy-2-quinolinecarboxylic acid; 2-Aminophenol; 2-Aminophenoxazin-3-one; N-Acetylisatin; 2-Aminomuconate; N-Acetylindoxyl; Xanthurenic acid; (Indol-3-yl)acetamide; L-Formylkynurenine; 2,3-Dihydroxyindole; Indole-3-acetaldehyde oxime; 3-Indoleacetonitrile; 3-Hydroxy-L-kynurenine; (Indol-3-yl)glycolaldehyde; gamma-Oxalocrotonate; 2-Formylaminobenzaldehyde; Quinolinate; 2-Aminomuconate semialdehyde; 2-Amino-3-carboxymuconate semialdehyde; 5-Hydroxyindoleacetaldehyde; 5-Hydroxyindoleacetate; 3-Hydroxykynurenamine; 4,8-Dihydroxyquinoline; 5-Hydroxykynurenamine; 4,6-Dihydroxyquinoline; Cinnavalininate; 5-(3'-Carboxy-3'-oxopropenyl)-4,6-dihydroxypicolinate; Formyl-N-acetyl-5-methoxykynurenamine; 6-Hydroxymelatonin; 3-Methylindolepyruvate; 4-(2-Amino-3-hydroxyphenyl)-2,4-dioxobutanoate; 5-Hydroxyindolepyruvate; Formyl-5-hydroxykynurenamine; 5-Hydroxy-N-formylkynurenine; 5-Hydroxykynurenine; 4-(2-Amino-5-hydroxyphenyl)-2,4-dioxobutanoate; Formylanthranilate; 5-(2'-Formylethyl)-4,6-dihydroxypicolinate; 5-(2'-Carboxyethyl)-4,6-dihydroxypicolinate; 5-(3'-Carboxy-3'-oxopropyl)-4,6-dihydroxypicolinate; Indoxyl; 5-Methoxytryptamine; 5-Methoxyindoleacetate; 6-Hydroxykynurenate; 8-Methoxykynurenate; 3-Methoxyanthranilate; 5-Hydroxyindoleacetylglycine; 3-Methyldioxyindole; 2-Formaminobenzoylacetate; Glucobrassicin; N-Methylserotonin; N-Methyltryptamine; Skatole; Picolinic acid; Indolylmethylthiohydroximate; Indolylmethyl-desulfoglucosinolate; S-(Indolylmethylthiohydroximoyl)-L-cysteine; N-Hydroxyl-tryptamine; (R)-(Indol-3-yl)lactate; 2-Oxoindole-3-acetate

Related pathways
* Glycolysis / Gluconeogenesis; Benzoate degradation; Phenylalanine, tyrosine and tryptophan biosynthesis; Aminobenzoate degradation; Nicotinate and nicotinamide metabolism
